Pathway: Natural killer cell mediated cytotoxicity - Hyaena hyaena (striped hyena)
KEGG pathway hhv04650
Organism: Hyaena hyaena (striped hyena) (Eukaryotes > Animals > Mammals > Carnivora)
Derived from the reference map by orthology, which does not show that the pathway is active here.
Class: Organismal Systems > Immune system

Natural killer (NK) cells are lymphocytes of the innate immune system that are involved in early defenses against both allogeneic (nonself) cells and autologous cells undergoing various forms of stress, such as infection with viruses, bacteria, or parasites or malignant transformation. Although NK cells do not express classical antigen receptors of the immunoglobulin gene family, such as the antibodies produced by B cells or the T cell receptor expressed by T cells, they are equipped with various receptors whose engagement allows them to discriminate between target and nontarget cells. Activating receptors bind ligands on the target cell surface and trigger NK cell activation and target cell lysis. However Inhibitory receptors recognize MHC class I molecules (HLA) and inhibit killing by NK cells by overruling the actions of the activating receptors. This inhibitory signal is lost when the target cells do not express MHC class I and perhaps also in cells infected with virus, which might inhibit MHC class I exprssion or alter its conformation. The mechanism of NK cell killing is the same as that used by the cytotoxic T cells generated in an adaptive immune response; cytotoxic granules are released onto the surface of the bound target cell, and the effector proteins they contain penetrate the cell membrane and induce programmed cell death.

Interactions and regulation (reference wiring, genes placed by orthology)
Key: -> activation, -| inhibition, => induced expression, =| repressed expression, --- binding, -+- dissociation, ..> indirect effect, -/- lost interaction, ... state change.
the complex of 120224088 [KLRD1] + 120224082 [KLRC1]/120224084 [KLRC1]/120224087 [KLRC1] -> PTPN6; PTPN11/120242567 [PTPN11]
PTPN11/120242567 [PTPN11] -| VAV1/VAV3/VAV2; LCP2; LAT/LAT2 (dephosphorylation)
LCP2 -> GRB2
GRB2 -> SOS2/SOS1
SOS2/SOS1 -> HRAS/KRAS/NRAS
HRAS/KRAS/NRAS -> BRAF/RAF1/ARAF
BRAF/RAF1/ARAF -> MAP2K1/MAP2K2 (phosphorylation)
MAP2K1/MAP2K2 -> MAPK1/MAPK3 (phosphorylation)
MAPK1/MAPK3 ..> TNF; CSF2; IFNG
IFNG -> IFNGR1/IFNGR2; IFNAR1 group (IFNAR1, IFNAR2, IFNGR1, IFNGR2)
IFNGR1/IFNGR2 ..> FAS
IFNAR1 group ..> TNFSF10
TNFSF10 -> 120233928 [TNFRSF10A_B]
VAV1/VAV3/VAV2 -> RAC1/RAC2/RAC3
RAC1/RAC2/RAC3 -> PAK1
PAK1 -> MAP2K1/MAP2K2 (phosphorylation)
LAT/LAT2 -> GRB2
PTPN6 -| VAV1/VAV3/VAV2; LCP2; LAT/LAT2 (dephosphorylation)
ICAM1/ICAM2 -> the complex of ITGAL + ITGB2
ICAM1/ICAM2 -> the complex of ITGB2 + ITGAL
the complex of ITGB2 + ITGAL -> PTK2B; VAV1/VAV3/VAV2
PTK2B -> RAC1/RAC2/RAC3
LCK -> TYROBP (phosphorylation)
TYROBP -> 120232052 [ZAP70]; SYK
TYROBP --- 120224088 [KLRD1]; NCR2/120238734 [NCR2]
SYK -> PIK3CB group (PIK3CB, PIK3CD, PIK3CA, PIK3R1, PIK3R2, 120247089 [PIK3R1_2_3]); SHC1 group (SHC1, SHC2, SHC3, SHC4)
SYK -> LCP2; LAT/LAT2; LAT (phosphorylation)
SHC1 group -> GRB2
PIK3CB group -> RAC1/RAC2/RAC3
LAT -> GRB2; PLCG1/PLCG2
120232052 [ZAP70] -> PIK3CB group; SHC1 group
120232052 [ZAP70] -> LCP2; LAT/LAT2; LAT (phosphorylation)
SH3BP2 --- VAV1/VAV3/VAV2; PLCG1/PLCG2
PLCG1/PLCG2 -> VAV1/VAV3/VAV2
FYN -> TYROBP; FCER1G; CD247 (phosphorylation)
CD247 -> 120232052 [ZAP70]; SYK
CD247 --- NCR1; FCGR3A; NCR3/120247607 [NCR3]
FCER1G -> 120232052 [ZAP70]; SYK
FCER1G --- NCR1; FCGR3A; NCR3/120247607 [NCR3]
120237589 [RAET1] -> 120224085 [KLRK1]
120237594 [ULBP] -> 120224085 [KLRK1]
CD48 -> CD244
CD244 -> SH2D1B; SH2D1A; LAT
SH2D1A -> FYN
FYN -> CD244 (phosphorylation)
HCST -> PLCG1/PLCG2; PIK3CB group; GRB2
HCST --- 120224085 [KLRK1]
PPP3CA group (PPP3CA, PPP3CB, PPP3CC, PPP3R2, PPP3R1) -> NFATC2/NFATC1 (dephosphorylation)
NFATC2/NFATC1 ..> TNF; CSF2
IFNG group (IFNG, IFNB1, 120223241 [IFNA], 120223242 [IFNA], 120239878 [IFNA]) -> IFNAR1 group
FASLG -> FAS
120246996 [GZMB]/120246997 [GZMB] -> CASP3; BID

Genes
ARAF (120219872): serine/threonine-protein kinase A-Raf [K08845; EC 2.7.11.1]
PIK3R1 (120219997): phosphatidylinositol 3-kinase regulatory subunit alpha isoform X1 [K02649]
SOS2 (120220282): son of sevenless homolog 2 isoform X1 [K03099]
PTK2B (120220289): protein-tyrosine kinase 2-beta isoform X1 [K05871; EC 2.7.10.2]
PTPN6 (120220450): tyrosine-protein phosphatase non-receptor type 6 [K05697; EC 3.1.3.48]
SHC4 (120220858): SHC-transforming protein 4 [K17449]
PPP3R2 (120220964): calcineurin subunit B type 2 [K06268]
PIK3CB (120220979): phosphatidylinositol 4,5-bisphosphate 3-kinase catalytic subunit beta isoform [K00922; EC 2.7.1.153]
MAP2K1 (120221655): dual specificity mitogen-activated protein kinase kinase 1 [K04368; EC 2.7.12.2]
NCR3 (120221868): natural cytotoxicity triggering receptor 3 [K06743]
TNF (120221913): tumor necrosis factor [K03156]
120223241: interferon alpha-like [K05414]
120223242: interferon alpha-like [K05414]
HRAS (120223392): GTPase HRas isoform X1 [K02833]
KRAS (120223531): GTPase KRas [K07827]
FAS (120223778): tumor necrosis factor receptor superfamily member 6 [K04390]
120224082: killer cell lectin-like receptor subfamily C1 [K06541]
120224084: killer cell lectin-like receptor subfamily C1 [K06541]
120224085: killer cell lectin-like receptor subfamily K member 1 [K06728]
120224087: killer cell lectin-like receptor subfamily C1 [K06541]
120224088: killer cell lectin-like receptor subfamily D member 1 [K06516]
FASLG (120224200): tumor necrosis factor ligand superfamily member 6 [K04389]
PPP3CA (120225617): serine/threonine-protein phosphatase 2B catalytic subunit alpha isoform [K04348; EC 3.1.3.16]
VAV1 (120226858): proto-oncogene vav isoform X1 [K05730]
RAC1 (120227958): ras-related C3 botulinum toxin substrate 1 isoform X1 [K04392]
RAC3 (120228188): ras-related C3 botulinum toxin substrate 3 isoform X1 [K07861]
GRB2 (120228194): growth factor receptor-bound protein 2 [K04364]
PLCG2 (120228197): 1-phosphatidylinositol 4,5-bisphosphate phosphodiesterase gamma-2 [K05859; EC 3.1.4.11]
PLCG1 (120228585): 1-phosphatidylinositol 4,5-bisphosphate phosphodiesterase gamma-1 isoform X1 [K01116; EC 3.1.4.11]
IFNAR1 (120229314): interferon alpha/beta receptor 1 [K05130]
IFNGR2 (120229426): interferon gamma receptor 2 [K05133]
PAK1 (120229608): serine/threonine-protein kinase PAK 1 [K04409; EC 2.7.11.1]
IFNAR2 (120229615): interferon alpha/beta receptor 2 [K05131]
NFATC2 (120230427): nuclear factor of activated T-cells, cytoplasmic 2 isoform X1 [K17332]
RAF1 (120231327): RAF proto-oncogene serine/threonine-protein kinase isoform X1 [K04366; EC 2.7.11.1]
SH3BP2 (120231824): SH3 domain-binding protein 2 [K07984]
120232052: tyrosine-protein kinase ZAP-70 [K07360; EC 2.7.10.2]
LCK (120232408): tyrosine-protein kinase Lck [K05856; EC 2.7.10.2]
PRF1 (120232476): perforin-1 [K07818]
BRAF (120232948): serine/threonine-protein kinase B-raf isoform X1 [K04365; EC 2.7.11.1]
PRKCB (120233260): protein kinase C beta type isoform X1 [K19662; EC 2.7.11.13]
PIK3CD (120233608): phosphatidylinositol 4,5-bisphosphate 3-kinase catalytic subunit delta isoform isoform X1 [K00922; EC 2.7.1.153]
PPP3CB (120233735): serine/threonine-protein phosphatase 2B catalytic subunit beta isoform isoform X1 [K04348; EC 3.1.3.16]
120233928: tumor necrosis factor receptor superfamily member 10A/B [K04722]
LCP2 (120234079): lymphocyte cytosolic protein 2 isoform X1 [K07361]
PRKCA (120234190): protein kinase C alpha type [K02677; EC 2.7.11.13]
ICAM2 (120234196): intercellular adhesion molecule 2 [K06523]
TNFSF10 (120234588): tumor necrosis factor ligand superfamily member 10 [K04721]
SH2D1A (120236180): SH2 domain-containing protein 1A [K07990]
PPP3R1 (120236651): calcineurin subunit B type 1 [K06268]
PTPN11 (120236974): tyrosine-protein phosphatase non-receptor type 11 isoform X1 [K07293; EC 3.1.3.48]
120237589: retinoic acid early transcript 1 [K07987]
120237594: UL16 binding protein [K07986]
SYK (120237950): tyrosine-protein kinase SYK isoform X1 [K05855; EC 2.7.10.2]
SHC3 (120237954): SHC-transforming protein 3 isoform X1 [K17448]
CD247 (120238260): T-cell surface glycoprotein CD3 zeta chain isoform X1 [K06453]
NCR2 (120238733): natural cytotoxicity triggering receptor 2 [K06742]
120238734: natural cytotoxicity triggering receptor 2 [K06742]
MAPK1 (120238830): mitogen-activated protein kinase 1 isoform X1 [K04371; EC 2.7.11.24]
PIK3R2 (120239233): phosphatidylinositol 3-kinase regulatory subunit beta [K02649]
IFNGR1 (120239366): interferon gamma receptor 1 [K05132]
PPP3CC (120239494): serine/threonine-protein phosphatase 2B catalytic subunit gamma isoform isoform X1 [K04348; EC 3.1.3.16]
NCR1 (120239734): natural cytotoxicity triggering receptor 1 isoform X1 [K06741]
PRKCG (120239766): protein kinase C gamma type [K19663; EC 2.7.11.13]
IFNB1 (120239877): interferon beta [K05415]
120239878: interferon alpha-like [K05414]
IFNG (120240808): interferon gamma [K04687]
NFATC1 (120240942): nuclear factor of activated T-cells, cytoplasmic 1 isoform X1 [K04446]
FCGR3A (120241040): low affinity immunoglobulin gamma Fc region receptor III-A isoform X1 [K06463]
SH2D1B (120241070): SH2 domain-containing protein 1B [K07989]
RAC2 (120241186): ras-related C3 botulinum toxin substrate 2 [K07860]
CD244 (120241407): natural killer cell receptor 2B4 isoform X1 [K06582]
CD48 (120241408): CD48 antigen [K06479]
FCER1G (120241422): high affinity immunoglobulin epsilon receptor subunit gamma [K07983]
MAP2K2 (120242086): dual specificity mitogen-activated protein kinase kinase 2 [K04369; EC 2.7.12.2]
LAT (120242177): linker for activation of T-cells family member 1 isoform X1 [K07362]
MAPK3 (120242212): mitogen-activated protein kinase 3 isoform X1 [K04371; EC 2.7.11.24]
ITGAL (120242213): integrin alpha-L isoform X1 [K05718]
SHC2 (120242345): SHC-transforming protein 2 isoform X1 [K17447]
120242567: tyrosine-protein phosphatase non-receptor type 11 [K07293; EC 3.1.3.48]
NRAS (120243068): GTPase NRas [K07828]
TYROBP (120243469): TYRO protein tyrosine kinase binding protein [K07992]
HCST (120243510): hematopoietic cell signal transducer [K07988]
BID (120243781): BH3-interacting domain death agonist isoform X1 [K04726]
ICAM1 (120244477): intercellular adhesion molecule 1 [K06490]
SOS1 (120244628): son of sevenless homolog 1 isoform X1 [K03099]
SHC1 (120244661): SHC-transforming protein 1 isoform X1 [K06279]
FYN (120245246): tyrosine-protein kinase Fyn isoform X1 [K05703; EC 2.7.10.2]
CSF2 (120245487): granulocyte-macrophage colony-stimulating factor [K05427]
CASP3 (120246375): caspase-3 isoform X1 [K02187; EC 3.4.22.56]
PIK3CA (120246696): phosphatidylinositol 4,5-bisphosphate 3-kinase catalytic subunit alpha isoform [K00922; EC 2.7.1.153]
120246996: mast cell protease 1A-like [K01353; EC 3.4.21.79]
120246997: granzyme B-like [K01353; EC 3.4.21.79]
120247089: phosphoinositide-3-kinase regulatory subunit alpha/beta/delta [K02649]
VAV3 (120247171): guanine nucleotide exchange factor VAV3 [K05730]
VAV2 (120247312): guanine nucleotide exchange factor VAV2 isoform X1 [K05730]
LAT2 (120247357): linker for activation of T-cells family member 2 isoform X1 [K26356]
120247607: natural cytotoxicity triggering receptor 3 [K06743]
ITGB2 (120248676): LOW QUALITY PROTEIN: integrin beta-2 [K06464]

Compounds on the reference map, across all species
Calcium cation; Diacylglycerol; D-myo-Inositol 1,4,5-trisphosphate; Phosphatidylinositol-3,4,5-trisphosphate

Related pathways
MAPK signaling pathway; Calcium signaling pathway; Cytokine-cytokine receptor interaction; Apoptosis; JAK-STAT signaling pathway
